# DNA damage response > homologous recombination repair (HR) > Smc5-Smc6 complex > NSE1-NSE3-NSE4 subcomplex

Organism: Beta vulgaris subsp. vulgaris
Source: MapMan bin assignment (MapMan store resource 534)

DNA damage response > homologous recombination repair (HR) > Smc5-Smc6 complex > NSE1-NSE3-NSE4 subcomplex > Kleisin-like bridging component NSE4 (2):
bv3_060320_rqad, bv4_071700_hksh

DNA damage response > homologous recombination repair (HR) > Smc5-Smc6 complex > NSE1-NSE3-NSE4 subcomplex > ubiquitin ligase component NSE1 (4):
bv1_012780_xuas, bv7_171820_nkzn, bv8_191050_msor, bv8_192360_stkf

DNA damage response > homologous recombination repair (HR) > Smc5-Smc6 complex > NSE1-NSE3-NSE4 subcomplex > component NSE3 (1):
- bv1_009070_pcxr

Identifier: 14.3.4.2
Parent bin: DNA damage response > homologous recombination repair (HR) > Smc5-Smc6 complex
Child terms with annotated genes: DNA damage response > homologous recombination repair (HR) > Smc5-Smc6 complex > NSE1-NSE3-NSE4 subcomplex > Kleisin-like bridging component NSE4 (2); DNA damage response > homologous recombination repair (HR) > Smc5-Smc6 complex > NSE1-NSE3-NSE4 subcomplex > ubiquitin ligase component NSE1 (4); DNA damage response > homologous recombination repair (HR) > Smc5-Smc6 complex > NSE1-NSE3-NSE4 subcomplex > component NSE3 (1)
